Organism: Dickeya chrysanthemi Ech1591. Proteins placed by automatic annotation (unreviewed entries).

Sub-pathway: D-glycero-alpha-D-manno-heptose 7-phosphate and D-glycero-beta-D-manno-heptose 7-phosphate from sedoheptulose 7-phosphate
Step 1 of 1: D-sedoheptulose-7-phosphate isomerase (EC 5.3.1.28). Genes: gmhA (Dd1591_0891, C6CLN9)
  2 D-sedoheptulose 7-phosphate = D-glycero-alpha-D-manno-heptose 7-phosphate + D-glycero-beta-D-manno-heptose 7-phosphate [RHEA:27489]

Pathway: D-glycero-D-manno-heptose 7-phosphate biosynthesis (carbohydrate biosynthesis) in Dickeya chrysanthemi Ech1591.
